Various types of N-glycan biosynthesis - Monosiga brevicollis
KEGG pathway mbr00513
Organism: Monosiga brevicollis (Eukaryotes > Protists > other Opisthokonta > Choanoflagellates)
Derived from the reference map by orthology, which does not show that the pathway is active here.
Class: Metabolism > Glycan biosynthesis and metabolism

## Reactions
  (Glc)3 (GlcNAc)2 (Man)9 (PP-Dol)1 + Protein asparagine => Dolichyl diphosphate + (Glc)3 (GlcNAc)2 (Man)9 (Asn)1. Protein asparagine + G00008 <=> Dolichyl diphosphate + G00009 (R05976, EC 2.4.99.18). Catalysed by dolichyl-diphosphooligosaccharide---protein glycosyltransferase: MONBRDRAFT_8324.
  (GlcNAc)2 (Man)9 (Asn)1 => (GlcNAc)2 (Man)8 (Asn)1. H2O + G00011 <=> D-Mannose + G10694 (R06722, EC 3.2.1.209). Catalysed by endoplasmic reticulum Man9GlcNAc2 1,2-alpha-mannosidase: MONBRDRAFT_13888.
  (GlcNAc)2 (Man)8 (Asn)1 => (GlcNAc)2 (Man)5 (Asn)1. G10694 + 3 H2O <=> G00012 + 3 D-Mannose (R12479, EC 3.2.1.113). Catalysed by mannosyl-oligosaccharide alpha-1,2-mannosidase: MONBRDRAFT_16647.
  (GlcNAc)2 (Man)5 (Asn)1 => (GlcNAc)3 (Man)5 (Asn)1. UDP-N-acetyl-D-glucosamine + G00012 <=> UDP + G00013 (R05983, EC 2.4.1.101). Catalysed by alpha-1,3-mannosyl-glycoprotein beta-1,2-N-acetylglucosaminyltransferase: MONBRDRAFT_28515.
  UDP-N-acetyl-D-glucosamine + N-Acetyl-D-glucosaminyldiphosphodolichol <=> UDP + N,N'-Chitobiosyldiphosphodolichol (R05970, EC 2.4.1.141). Catalysed by beta-1,4-N-acetylglucosaminyltransferase: MONBRDRAFT_13897; beta-1,4-N-acetylglucosaminyltransferase: MONBRDRAFT_28936.
  GDP-D-mannose + N,N'-Chitobiosyldiphosphodolichol <=> GDP + G00003 (R05972, EC 2.4.1.142). Catalysed by beta-1,4-mannosyltransferase: MONBRDRAFT_29828.
  G00005 + GDP-D-mannose <=> G10526 + GDP (R06127, EC 2.4.1.131). Catalysed by alpha-1,2-mannosyltransferase: MONBRDRAFT_27085.
  G10526 + GDP-D-mannose <=> G00006 + GDP (R06128, EC 2.4.1.131). Catalysed by alpha-1,2-mannosyltransferase: MONBRDRAFT_27085.
  Dolichyl phosphate D-mannose + G00006 <=> Dolichyl phosphate + G10595 (R06258, EC 2.4.1.258). Catalysed by alpha-1,3-mannosyltransferase: MONBRDRAFT_38469.
  Dolichyl phosphate D-mannose + G10596 <=> Dolichyl phosphate + G10597 (R06260, EC 2.4.1.260). Catalysed by alpha-1,6-mannosyltransferase: MONBRDRAFT_31470.
  Dolichyl phosphate D-mannose + G10597 <=> Dolichyl phosphate + G00007 (R06261, EC 2.4.1.261). Catalysed by alpha-1,2-mannosyltransferase: MONBRDRAFT_26137.

## Interactions and regulation (reference wiring, genes placed by orthology)
  Key: -> activation, -| inhibition, => induced expression, =| repressed expression, --- binding, -+- dissociation, ..> indirect effect, -/- lost interaction, ... state change.
  MONBRDRAFT_13888 [MAN1B] is linked to MONBRDRAFT_16647 [MAN1A_C] (relation type not given)
  MONBRDRAFT_16647 [MAN1A_C] is linked to MONBRDRAFT_28515 [MGAT1] (relation type not given)

## Other genes on the map
  MONBRDRAFT_22128: hypothetical protein [K05535; EC 2.4.1.-]
  MONBRDRAFT_18960: hypothetical protein [K12373; EC 3.2.1.52]
  MONBRDRAFT_15452: hypothetical protein [K12373; EC 3.2.1.52]
  MONBRDRAFT_25125: hypothetical protein [K12373; EC 3.2.1.52]
  MONBRDRAFT_21466: hypothetical protein [K12373; EC 3.2.1.52]
  MONBRDRAFT_12187: hypothetical protein [K12373; EC 3.2.1.52]
  MONBRDRAFT_38414: hypothetical protein [K12373; EC 3.2.1.52]
  MONBRDRAFT_30843: hypothetical protein [K13748; EC 2.4.1.201, 2.4.1.145]
